# MAPK signaling pathway - fly - Ceratitis capitata (Mediterranean fruit fly)
KEGG pathway ccat04013
Organism: Ceratitis capitata (Mediterranean fruit fly) (Eukaryotes > Animals > Insects > Diptera)
Genes are placed on KEGG's reference pathway by orthology. The organism may not use every step.
Only part of this genome's gene assignments is listed here.
Class: Environmental Information Processing > Signal transduction

Interactions and regulation (reference wiring, genes placed by orthology)
  aos inhibits 101455130 [SPI].
  101455130 [SPI] activates Egfr.
  Egfr activates Shc and dos.
  Shc activates Sos.
  Sos activates Ras85D.
  Ras85D activates 101451783 [BRAF].
  101451783 [BRAF] binds 14-3-3zeta.
  101451783 [BRAF] phosphorylates Dsor1.
  Dsor1 phosphorylates rl.
  rl inhibits cic, gro and aop by phosphorylation.
  rl phosphorylates pnt.
  pnt induces expression of 101459657 [PHYL].
  101459657 [PHYL] binds 101450126 [SIAH1] and ttk.
  ttk represses expression of 101452713 [LZ].
  101450126 [SIAH1] binds 101448480 [TBL1]/101448654 [TBL1].
  101450126 [SIAH1] activates eff.
  eff inhibits ttk by ubiquitination.
  gro represses expression of tll/101456376 [NR2E1] and hkb.
  cic represses expression of tll/101456376 [NR2E1] and hkb.
  aop represses expression of 101452713 [LZ] and 101459657 [PHYL].
  vn activates Egfr.
  101461848 [GRK] activates Egfr.
  kek1 inhibits Egfr.
  vap inhibits Ras85D.
  101455850 [KRN] activates Egfr.
  boss inhibits sev.
  sev activates drk, dos and csw.
  drk activates dos and Sos.
  csw activates drk and dos.
  sty inhibits drk.
  sty activates RasGAP1.
  RasGAP1 inhibits Ras85D.
  mts dephosphorylates ksr and 101451783 [BRAF].
  ksr binds 14-3-3zeta.
  cnk activates 101451783 [BRAF].
  cnk binds ave.
  PTP-ER inhibits rl by dephosphorylation.
  msk activates rl.
  edl inhibits pnt and aop.
  emb inhibits aop.
  Src64B phosphorylates Dok.
  Dok activates Shark.
  Shark acts indirectly on msn.
  msn phosphorylates slpr and 101452422 [MAP3K7].
  msn binds Traf6.
  Traf6 binds 101452422 [MAP3K7].
  101452422 [MAP3K7] phosphorylates 101460324 [MAP2K7] and Mkk4.
  Mkk4 phosphorylates bsk.
  bsk phosphorylates Jra.
  bsk inhibits aop by phosphorylation.
  aop represses expression of dpp, chic, puc and hid.
  puc inhibits bsk by dephosphorylation.
  Jra binds kay.
  101460324 [MAP2K7] phosphorylates bsk.
  slpr phosphorylates 101460324 [MAP2K7].
  Btk29A phosphorylates Dok.
  peb inhibits the complex of Jra + kay.
  The complex of Jra + kay induces expression of dpp, chic, puc and hid.
  raw inhibits the complex of Jra + kay.
  egr activates wgn.
  wgn activates Traf6.
  RhoL group (RhoL, Rac1, Rac2, Mtl) activates msn and slpr.
  alph inhibits slpr and 101452422 [MAP3K7] by dephosphorylation.
  Cka binds bsk, 101460324 [MAP2K7], Jra and kay.
  CYLD activates Traf6.
  Tab2 binds Traf6 and 101452422 [MAP3K7].
  Mekk1 phosphorylates lic.
  lic phosphorylates p38b/101462296 [P38].
  p38b/101462296 [P38] acts indirectly on 101461848 [GRK].
  p38b/101462296 [P38] phosphorylates Atf-2 and Mef2.
  p38b/101462296 [P38] indirectly induces expression of bi.
  Atf-2 induces expression of Duox.
  Mef2 induces expression of Sod2.
  Ask1 phosphorylates lic.
  101452422 [MAP3K7] phosphorylates lic.
  slpr phosphorylates lic.
  dpp activates tkv.
  tkv acts indirectly on p38b/101462296 [P38].

Genes
  aos (101455980): protein giant-lens (argos) [K02104]
  101461848: protein gurken [K02447]
  pnt (101461215): ETS-like protein pointed isoform X1 [K02678]
  Sos (101453891): son of sevenless [K03099]
  Traf6 (101456087): TNF receptor-associated factor 6 [K03175; EC 2.3.2.27]
  aop (101461771): ets DNA-binding protein pokkuri [K03211]
  vap (101450820): Ras GTPase-activating protein 1 [K04352]
  Egfr (101448716): epidermal growth factor receptor [K04361; EC 2.7.10.1]
  drk (101449381): protein enhancer of sevenless 2B isoform X1 [K04364]
  101451783: raf homolog serine\/threonine-protein kinase phl isoform X1 [K04365; EC 2.7.11.1]
  Dsor1 (101451721): dual specificity mitogen-activated protein kinase kinase dSOR1 isoform X1 [K04368; EC 2.7.12.2]
  rl (101461903): mitogen-activated protein kinase ERK-A [K04371; EC 2.7.11.24]
  mts (101450316): serine/threonine-protein phosphatase PP2A [K04382; EC 3.1.3.16]
  RhoL (101453552): ras-like GTP-binding protein RhoL [K04392]
  Rac1 (101455678): ras-related protein Rac1 [K04392]
  Rac2 (101459564): ras-related protein Rac1 [K04392]
  Mtl (101460147): ras-related C3 botulinum toxin substrate 1 isoform X2 [K04392]
  Tab2 (101462014): TAK1-binding protein 2 [K04404]
  slpr (101460262): uncharacterized protein LOC101460262 isoform X1 [K04417; EC 2.7.11.25]
  Ask1 (101449418): mitogen-activated protein kinase kinase kinase 15 isoform X1 [K04426; EC 2.7.11.25]
  101452422: mitogen-activated protein kinase kinase kinase 7 [K04427; EC 2.7.11.25]
  Mekk1 (101449091): mitogen-activated protein kinase kinase kinase 4 isoform X1 [K04428; EC 2.7.11.25]
  Mkk4 (101452936): dual specificity mitogen-activated protein kinase kinase 4 [K04430; EC 2.7.12.2]
  101460324: dual specificity mitogen-activated protein kinase kinase hemipterous [K04431; EC 2.7.12.2]
  lic (101462574): dual specificity mitogen-activated protein kinase kinase 6 [K04432; EC 2.7.12.2]
  bsk (101449698): stress-activated protein kinase JNK [K04440; EC 2.7.11.24]
  101462296: mitogen-activated protein kinase 14A [K04441; EC 2.7.11.24]
  p38b (101463340): mitogen-activated protein kinase 14B [K04441; EC 2.7.11.24]
  Jra (101461665): transcription factor AP-1 [K04448]
  Atf-2 (101461123): cyclic AMP-dependent transcription factor ATF-2 [K04450]
  alph (101451038): protein phosphatase 1B isoform X1 [K04461; EC 3.1.3.16]
  gro (101451297): groucho [K04497]
  101450126: E3 ubiquitin-protein ligase sina [K04506; EC 2.3.2.27]
  101448480: F-box-like/WD repeat-containing protein ebi [K04508]
  101448654: F-box-like/WD repeat-containing protein ebi [K04508]
  Sod2 (101455598): superoxide dismutase [Mn], mitochondrial [K04564; EC 1.15.1.1]
  boss (101453170): protein bride of sevenless isoform X2 [K04623]
  dpp (101459049): bone morphogenetic protein 4 [K04662]
  sev (101453663): protein sevenless isoform X1 [K05088; EC 2.7.10.1]
  Src64B (101463498): tyrosine-protein kinase Src64B [K05704; EC 2.7.10.2]
  chic (101455719): profilin [K05759]
  Shc (101459193): SHC-transforming protein 1 [K06279]
  eff (101457727): ubiquitin-conjugating enzyme E2-17 kDa [K06689; EC 2.3.2.23]
  csw (101459152): tyrosine-protein phosphatase corkscrew isoform X1 [K07293; EC 3.1.3.48]
  Btk29A (101463473): tyrosine-protein kinase Btk29A isoform X1 [K07364; EC 2.7.10.2]
  Ras85D (101457127): ras-like protein 1 [K07827]
  tll (101456200): protein tailless [K08545]
  101456376: protein tailless [K08545]
  CYLD (101461371): uncharacterized protein LOC101461371 isoform X1 [K08601; EC 3.4.19.12]
  msn (101456389): serine\/threonine-protein kinase mig-15 isoform X1 [K08840; EC 2.7.11.1]
  kay (101453311): transcription factor kayak [K09031]
  ttk (101462499): protein tramtrack, alpha isoform isoform X1 [K09237]
  Mef2 (101457263): LOW QUALITY PROTEIN: myocyte-specific enhancer factor 2 [K09260]
  bi (101458574): LOW QUALITY PROTEIN: optomotor-blind protein [K10176]
  tsl (101463428): torso-like protein [K12377]
  hkb (101452554): early growth response protein 1 [K12379]
  RasGAP1 (101448682): Ras GTPase-activating protein 3 [K12380]
  Duox (101460810): dual oxidase [K13411; EC 1.6.3.1, 1.11.1.-]
  tkv (101458302): bone morphogenetic protein receptor type-1B isoform X1 [K13578; EC 2.7.11.30]
  emb (101456358): exportin-1 [K14290]
  14-3-3zeta (101462599): 14-3-3 protein beta/theta/zeta [K16197]
  egr (101456306): eiger [K16678]
  wgn (101456239): wengen [K16679]
  vn (101462878): protein vein [K16690]
  101455850: keren [K16691]
  sty (101461241): protein sprouty homolog 2 [K17383]
  Shark (101461809): tyrosine-protein kinase shark [K17512; EC 2.7.10.2]
  cnk (101449739): uncharacterized protein LOC101449739 isoform X1 [K17536]
  Cka (101463305): striatin 1/3/4 [K17608]
  ksr (101452764): kinase suppressor of Ras 2 [K18529; EC 2.7.11.1]
  hid (101458680): cell death protein hid [K20016]
  peb (101459914): uncharacterized protein LOC101459914 [K20210]
  101452713: protein lozenge isoform X1 [K20214]
  puc (101461547): uncharacterized protein ZK757.2 [K20216; EC 3.1.3.16, 3.1.3.48]
  PTP-ER (101462423): uncharacterized protein LOC101462423 [K20220; EC 3.1.3.48]
  msk (101449873): importin-7 [K20223]
  cic (101451550): putative transcription factor capicua isoform X2 [K20225]
  fs(1)M3 (101459452): female sterile (1) M3, polehole [K20227]
  fs(1)N (101452473): female sterile (1) Nasrat [K20228]
  101455130: protein spitz [K20229]
  kek1 (101449471): kekkon-1 [K20230]
  dos (101462045): protein daughter of sevenless [K20231]
  edl (101452644): ETS-domain lacking [K20232]
  101459657: phyllopod [K20233]
  Dok (101450146): uncharacterized protein LOC101450146 [K20234]
  raw (101459931): raw [K20235]
  ave (101455543): sterile alpha motif domain-containing protein 10/12 [K28209]
